Organism: Nitrincola lacisaponensis. Proteins placed by automatic annotation (unreviewed entries).

Sub-pathway: CO(2) and NH(3) from urea (urease route)
Step 1 of 1: urease (EC 3.5.1.5). Genes: ureB (ADINL_0800, A0A063Y1L0), ureA (ADINL_0801, A0A063Y3E2), ureC (ADINL_0799, A0A063Y6Z2)
  urea + 2 H2O + H(+) = hydrogencarbonate + 2 NH4(+) [RHEA:20557]

Pathway: urea degradation (nitrogen metabolism) in Nitrincola lacisaponensis.
